Protein modification > phosphorylation > protein kinase (CDC7)
Setaria viridis, MapMan bin assignment (PLAZA 5.0)

Identifier: 18.4.10
Parent bin: Protein modification > phosphorylation

Genes assigned to this bin (1):
- LOC117840902 (uncharacterized LOC117840902)
